Organism: Physcomitrium patens
Source: MapMan bin assignment (MapMan store resource 542)

ATPase component PIE1 (2):
pp3c3_30220v3.1 pp3c10_13800v3.1

Component SWC2 (1):
pp3c14_17650v3.1

Component SWC6 (1):
pp3c4_18980v3.1

Helicase component RVB (3):
pp3c14_1470v3.1, pp3c16_21430v3.1, pp3c16_8750v3.1

Methylation reader component MBD9 (4):
pp3c5_19640v3.1, pp3c1_860v3.1, pp3c6_8120v3.1, pp3c2_35750v3.1

Shared module (6):
pp3c12_18350v3.1, pp3c15_24010v3.1, pp3c1_35180v3.1, pp3c2_4040v3.1, pp3c3_27360v3.1, pp3c9_24230v3.1

MapMan bin: Chromatin organisation > nucleosome remodeling > SWR1 chromatin remodeling complex
Identifier: 12.4.4
Parent bin: Chromatin organisation > nucleosome remodeling
Child terms with annotated genes: Chromatin organisation > nucleosome remodeling > SWR1 chromatin remodeling complex > ATPase component PIE1 (2); Chromatin organisation > nucleosome remodeling > SWR1 chromatin remodeling complex > component SWC2 (1); Chromatin organisation > nucleosome remodeling > SWR1 chromatin remodeling complex > component SWC6 (1); Chromatin organisation > nucleosome remodeling > SWR1 chromatin remodeling complex > helicase component RVB (3); Chromatin organisation > nucleosome remodeling > SWR1 chromatin remodeling complex > methylation reader component MBD9 (4); Chromatin organisation > nucleosome remodeling > SWR1 chromatin remodeling complex > SWR1/NuA4-complexes shared module (6)
